A KEGG organism pathway
Organism: Cupriavidus gilardii (Prokaryotes > Bacteria > Betaproteobacteria > Cupriavidus)
Derived from the reference map by orthology, which does not show that the pathway is active here.

Reactions
* UDP-glucose => UDP-glucuronate. UDP-glucose + H2O + 2 NAD+ <=> UDP-glucuronate + 2 NADH + 2 H+ (R00286, EC 1.1.1.22). Catalysed by UDPglucose 6-dehydrogenase: ugd (CR3_0700).
* L-Gulonate <=> L-Gulono-1,4-lactone. L-Gulono-1,4-lactone + H2O <=> L-Gulonate (R02933, EC 3.1.1.17). Catalysed by gluconolactonase: CR3_4201.
* D-Glucuronolactone <=> D-Glucarate. D-Glucuronolactone + NAD+ + 2 H2O <=> D-Glucarate + NADH + H+ (R02957, EC 1.2.1.3). Catalysed by aldehyde dehydrogenase (NAD+): betB (CR3_1231), putA (CR3_1990), putA (CR3_4330).
* D-Glucarate <=> 5-Dehydro-4-deoxy-D-glucarate. D-Glucarate <=> 5-Dehydro-4-deoxy-D-glucarate + H2O (R02752, EC 4.2.1.40). Catalysed by glucarate dehydratase: gudD (CR3_0771).
* 5-Dehydro-4-deoxy-D-glucarate <=> 2,5-Dioxopentanoate. 5-Dehydro-4-deoxy-D-glucarate <=> 2,5-Dioxopentanoate + H2O + CO2 (R02279, EC 4.2.1.41). Catalysed by 5-dehydro-4-deoxyglucarate dehydratase: CR3_0769.
* 2,5-Dioxopentanoate <=> 2-Oxoglutarate. 2,5-Dioxopentanoate + NADP+ + H2O <=> 2-Oxoglutarate + NADPH + H+ (R00264, EC 1.2.1.26, 1.2.1.3). Catalysed by aldehyde dehydrogenase (NAD+): betB, putA; 2,5-dioxopentanoate dehydrogenase: aldH (CR3_3976), aldH (CR3_0768).
* D-Glucarate <=> 2-Dehydro-3-deoxy-D-glucarate. D-Glucarate <=> 2-Dehydro-3-deoxy-D-glucarate + H2O (R08056, EC 4.2.1.40). Catalysed by glucarate dehydratase: gudD.
* 2-Dehydro-3-deoxy-L-arabinonate <=> 2,5-Dioxopentanoate. 2-Dehydro-3-deoxy-L-arabinonate <=> 2,5-Dioxopentanoate + H2O (R02278, EC 4.2.1.43). Catalysed by 2-keto-3-deoxy-L-arabinonate dehydratase: araD (CR3_3974).
* D-Galactaro-1,5-lactone <=> D-Galactaro-1,4-lactone (R10846, EC 5.4.1.4). Catalysed by D-galactarolactone isomerase: CR3_4200.
* D-Galactaro-1,4-lactone <=> 5-Dehydro-4-deoxy-D-glucarate (R10847, EC 5.5.1.27). Catalysed by D-galactarolactone cycloisomerase: CR3_3860.
* L-Arabinonate <=> 2-Dehydro-3-deoxy-L-arabinonate. L-Arabinonate <=> 2-Dehydro-3-deoxy-L-arabinonate + H2O (R02522, EC 4.2.1.25). Catalysed by L-arabonate dehydrase: araC (CR3_3977).
* D-Galactarate <=> 5-Dehydro-4-deoxy-D-glucarate. D-Galactarate <=> 5-Dehydro-4-deoxy-D-glucarate + H2O (R05608, EC 4.2.1.42). Catalysed by galactarate dehydratase: garD (CR3_3080); L-talarate/galactarate dehydratase: CR3_3082.

The pathway described above: Ascorbate and aldarate metabolism - Cupriavidus gilardii
KEGG pathway cgd00053
Class: Metabolism > Carbohydrate metabolism
